Chorismate biosynthesis in Nitrobacter vulgaris

Class: Metabolic intermediate biosynthesis. Proteins placed by automatic annotation (unreviewed entries).

Sub-pathway: chorismate from D-erythrose 4-phosphate and phosphoenolpyruvate
Step 2 of 7: 3-dehydroquinate synthase (EC 4.2.3.4). Genes: aroB (B2M20_02170, A0A1V4I275)
  7-phospho-2-dehydro-3-deoxy-D-arabino-heptonate = 3-dehydroquinate + phosphate [RHEA:21968]
Step 3 of 7: 3-dehydroquinate dehydratase (EC 4.2.1.10). Genes: aroQ (B2M20_09955, A0A1V4HXZ0)
  3-dehydroquinate = 3-dehydroshikimate + H2O [RHEA:21096]
Step 4 of 7: shikimate dehydrogenase (NADP(+)) (EC 1.1.1.25). Genes: aroE (B2M20_04505, A0A1V4I1C3)
  shikimate + NADP(+) = 3-dehydroshikimate + NADPH + H(+) [RHEA:17737]
Step 5 of 7: shikimate kinase (EC 2.7.1.71). Genes: aroK (B2M20_02165, A0A1V4I273)
  shikimate + ATP = 3-phosphoshikimate + ADP + H(+) [RHEA:13121]
Step 6 of 7: 3-phosphoshikimate 1-carboxyvinyltransferase (EC 2.5.1.19). Genes: aroA (B2M20_00860, A0A1V4I2U5)
  3-phosphoshikimate + phosphoenolpyruvate = 5-O-(1-carboxyvinyl)-3-phosphoshikimate + phosphate [RHEA:21256]
Step 7 of 7: chorismate synthase (EC 4.2.3.5). Genes: aroC (B2M20_03880, A0A1V4I1T9)
  5-O-(1-carboxyvinyl)-3-phosphoshikimate = chorismate + phosphate [RHEA:21020]
